Pathway: DNA replication - Lysobacter gummosus
KEGG pathway lgu03030
Organism: Lysobacter gummosus (Prokaryotes > Bacteria > other Gammaproteobacteria > Lysobacter)
Derived from the reference map by orthology, which does not show that the pathway is active here.
Class: Genetic Information Processing > Replication and repair

A complex network of interacting proteins and enzymes is required for DNA replication. Generally, DNA replication follows a multistep enzymatic pathway. At the DNA replication fork, a DNA helicase (DnaB or MCM complex) precedes the DNA synthetic machinery and unwinds the duplex parental DNA in cooperation with the SSB or RPA. On the leading strand, replication occurs continuously in a 5 to 3 direction, whereas on the lagging strand, DNA replication occurs discontinuously by synthesis and joining of short Okazaki fragments. In prokaryotes, the leading strand replication apparatus consists of a DNA polymerase (pol III core), a sliding clamp (beta), and a clamp loader (gamma delta complex). The DNA primase (DnaG) is needed to form RNA primers. Normally, during replication of the lagging-strand DNA template, an RNA primer is removed either by an RNase H or by the 5 to 3 exonuclease activity of DNA pol I, and the DNA ligase joins the Okazaki fragments. In eukaryotes, three DNA polymerases (alpha, delta, and epsilon) have been identified. DNA primase forms a permanent complex with DNA polymerase alpha. PCNA and RFC function as a clamp and a clamp loader. FEN 1 and RNase H1 remove the RNA from the Okazaki fragments and DNA ligase I joins the DNA.

Genes
- dnaQ (LG3211_1695): DNA polymerase III, epsilon subunit [K02342; EC 2.7.7.7]
- LG3211_3336: DNA polymerase III, &alpha subunit [K02337; EC 2.7.7.7]
- dnaX (LG3211_1719): DNA polymerase III, subunit gamma and tau [K02343; EC 2.7.7.7]
- holB (LG3211_1743): DNA polymerase III, delta' subunit [K02341; EC 2.7.7.7]
- holA (LG3211_3378): DNA polymerase III, delta subunit [K02340; EC 2.7.7.7]
- LG3211_4136: DNA polymerase III chi subunit, HolC family protein [K02339; EC 2.7.7.7]
- dnaN (LG3211_0002): DNA polymerase III, beta subunit [K02338; EC 2.7.7.7]
- dnaB (LG3211_2641): replicative DNA helicase [K02314; EC 5.6.2.3]
- dnaG (LG3211_0496): DNA primase [K02316; EC 2.7.7.101]
- ssb (LG3211_3679): single-stranded DNA-binding family protein [K03111]
- LG3211_1694: RNase H family protein [K03469; EC 3.1.26.4]
- LG3211_3333: ribonuclease HII family protein [K03470; EC 3.1.26.4]
- polA (LG3211_5028): DNA polymerase I family protein [K02335; EC 2.7.7.7]
- ligA (LG3211_2751): DNA ligase, NAD-dependent [K01972; EC 6.5.1.2]
